Putative Transporters in Nocardia farcinica NCTC11134
Subsystem of EMBL GEMs Nocardia farcinica NCTC11134, a genome-scale metabolic model of Nocardia farcinica NCTC11134. It holds 4 reactions and 1 gene.
The model file names no subsystems; reactions are grouped by the subsystem or pathway that their identifiers have in BiGG, VMH, KEGG or MetaCyc, so a group may be only a fragment of its pathway.

- D-Glucarate [extracellular space] + H+ [extracellular space] ⇌ D-Glucarate [cytosol] + H+ [cytosol]. D-glucarate transport via proton symport, reversible, no gene assigned.
- 3-hydroxycinnamic acid [extracellular space] + H+ [extracellular space] ⇌ 3-hydroxycinnamic acid [cytosol] + H+ [cytosol]. 3-hydroxycinnamic acid transport via proton symport, reversible, encoded by WP_011206734.1.
- 3-(3-hydroxy-phenyl)propionate [extracellular space] + H+ [extracellular space] ⇌ 3-(3-hydroxy-phenyl)propionate [cytosol] + H+ [cytosol]. 3-(3-hydroxyphenyl)propionate transport via proton symport, reversible, encoded by WP_011206734.1.
- H+ [extracellular space] + Phenylpropanoate [extracellular space] ⇌ H+ [cytosol] + Phenylpropanoate [cytosol]. 3-phenylpropionate transport via proton symport, reversible, no gene assigned.